Organism: Cryobacterium roopkundense. Proteins placed by automatic annotation (unreviewed entries).

Sub-pathway: GMP from XMP (L-Gln route)
Step 1 of 1: GMP synthase (glutamine-hydrolyzing) (EC 6.3.5.2). Genes: guaA (GY21_13785, A0A099J5F6)
  XMP + L-glutamine + ATP + H2O = GMP + L-glutamate + AMP + diphosphate + 2 H(+) [RHEA:11680]

Pathway: GMP biosynthesis (purine metabolism) in Cryobacterium roopkundense.
